Organism: Neisseria animalis. Proteins placed by automatic annotation (unreviewed entries).

Sub-pathway: 5-phospho-alpha-D-ribose 1-diphosphate from D-ribose 5-phosphate (route I)
Step 1 of 1: ribose-phosphate diphosphokinase (EC 2.7.6.1). Genes: prs (D0T90_09530, A0A5P3MTX8)
  D-ribose 5-phosphate + ATP = 5-phospho-alpha-D-ribose 1-diphosphate + AMP + H(+) [RHEA:15609]

Pathway: 5-phospho-alpha-D-ribose 1-diphosphate biosynthesis (metabolic intermediate biosynthesis) in Neisseria animalis.
